One subsystem of EMBL GEMs Sphingomonas adhaesiva NBRC 15099, a genome-scale metabolic model of Sphingomonas adhaesiva NBRC 15099: 7 reactions and 9 genes.
The model file names no subsystems; reactions are grouped by the subsystem or pathway that their identifiers have in BiGG, VMH, KEGG or MetaCyc, so a group may be only a fragment of its pathway.

- Allantoin + H2O -> Allantoate + H+ in the cytosol. Allantoinase (EC 3.5.2.5), encoded by WP_066709218.1 or WP_066710695.1 or WP_083956963.1.
- 2-Oxoglutarate + L-Glutamine + 2 H+ + 2 Reduced ferredoxin -> 2 L-Glutamate + 2 Oxidized ferredoxin in the cytosol. L-glutamate ferredoxin oxidoreductase (EC 1.4.7.1), encoded by WP_066709317.1.
- CO2 + 5,10-Methylenetetrahydrofolate + Nicotinamide adenine dinucleotide - reduced + Ammonium -> Glycine + Nicotinamide adenine dinucleotide + 5,6,7,8-Tetrahydrofolate in the cytosol. GLYCL 2 (EC 2.1.2.10), encoded by WP_066711602.1.
- CO2 + H2O <-> Carbonic acid in the cytosol. Carboxylic acid dissociation, encoded by WP_066710970.1 or WP_066710975.1.
- Nicotinamide adenine dinucleotide - reduced + 2 Nitric oxide + 2 O2 -> H+ + Nicotinamide adenine dinucleotide + 2 Nitrate in the cytosol. Nitric oxide dioxygenase (EC 1.14.12.17), encoded by WP_066706741.1.
- Nicotinamide adenine dinucleotide phosphate - reduced + 2 Nitric oxide + 2 O2 -> H+ + Nicotinamide adenine dinucleotide phosphate + 2 Nitrate in the cytosol. Nitric oxide dioxygenase (EC 1.14.12.17), encoded by WP_066706741.1.
- 2 H+ + H2O + (-)-Ureidoglycolate -> CO2 + Glyoxylate + 2 Ammonium in the cytosol. Ureidoglycolate hydrolase (EC 3.5.3.19), encoded by WP_066710709.1.

Subsystem: Nitrogen metabolism